One subsystem of AGORA2 Brachyspira aalborgi 513A, a genome-scale metabolic model of Brachyspira aalborgi 513A, version 2.01: 12 reactions and 8 genes.

1. 4-amino-4-deoxychorismate synthase, EC 2.6.1.85
   chorismate + L-glutamine → 4-amino-4-deoxychorismate + L-glutamate  (cytosol)
   Genes: Brachyspira_aalborgi_513A__.RAST.CDS.463

2. dihydrofolate synthase, EC 6.3.2.12
   ATP + Dihydropteroate + L-glutamate → ADP + 7,8-Dihydrofolate + H+ + phosphate  (cytosol)
   Genes: Brachyspira_aalborgi_513A__.RAST.CDS.1699 and Brachyspira_aalborgi_513A__.RAST.CDS.1699

3. dihydrofolate reductase, EC 1.5.1.3
   7,8-Dihydrofolate + NADP+ ⇌ Folate + NADPH  (cytosol)
   Genes: Brachyspira_aalborgi_513A__.RAST.CDS.1424

4. Dihydrofolate Reductase, EC 1.5.1.3
   7,8-Dihydrofolate + H+ + NADPH ⇌ NADP+ + 5,6,7,8-Tetrahydrofolate  (cytosol)
   Genes: Brachyspira_aalborgi_513A__.RAST.CDS.1424

5. TetrahydrofolateL-glutamate gamma-ligase (ADP-forming), EC 6.3.2.17
   ATP + L-glutamate + 5,6,7,8-Tetrahydrofolate → ADP + H+ + phosphate + Tetrahydrofolyl-[Glu](2)  (cytosol)
   Genes: Brachyspira_aalborgi_513A__.RAST.CDS.1699 and Brachyspira_aalborgi_513A__.RAST.CDS.1699

6. Formate-Tetrahydrofolate Ligase, EC 6.3.2.17
   ATP + Formate + 5,6,7,8-Tetrahydrofolate → 10-Formyltetrahydrofolate + ADP + phosphate  (cytosol)
   Genes: Brachyspira_aalborgi_513A__.RAST.CDS.651

7. Folylpolyglutamate Synthetase (10Fthf), EC 6.3.2.17
   10-Formyltetrahydrofolate + ATP + 4 L-glutamate → 10-formyltetrahydrofolate-[Glu](5) + ADP + 3 H2O + H+ + phosphate  (cytosol)
   Genes: Brachyspira_aalborgi_513A__.RAST.CDS.1699 and Brachyspira_aalborgi_513A__.RAST.CDS.1699

8. Methenyltetrahydrofolate Cyclohydrolase, EC 3.5.4.9
   H2O + 5,10-Methenyltetrahydrofolate ⇌ 10-Formyltetrahydrofolate + H+  (cytosol)
   Genes: Brachyspira_aalborgi_513A__.RAST.CDS.651 or (Brachyspira_aalborgi_513A__.RAST.CDS.234 and Brachyspira_aalborgi_513A__.RAST.CDS.234)

9. Formiminotetrahydrofolate Cyclodeaminase (Ec 4.3.1.4), EC 3.2.1.18
   5-Formiminotetrahydrofolate + 2 H+ ⇌ 5,10-Methenyltetrahydrofolate + Ammonium  (cytosol)
   Genes: Brachyspira_aalborgi_513A__.RAST.CDS.567

10. Methylenetetrahydrofolate Dehydrogenase (NADP), EC 1.5.1.5
   5,10-Methylenetetrahydrofolate + NADP+ ⇌ 5,10-Methenyltetrahydrofolate + NADPH  (cytosol)
   Genes: Brachyspira_aalborgi_513A__.RAST.CDS.234 and Brachyspira_aalborgi_513A__.RAST.CDS.234

11. 5-Formethyltetrahydrofolate Cyclo-Ligase, EC 6.3.3.2
   5-formyltetrahydrofolate(2-) + ATP → ADP + 5,10-Methenyltetrahydrofolate + phosphate  (cytosol)
   Genes: Brachyspira_aalborgi_513A__.RAST.CDS.398

12. methylenetetrahydrofolate reductase NADPH2, EC 1.5.1.20
   5-Methyltetrahydrofolate + NADP+ ⇌ 2 H+ + 5,10-Methylenetetrahydrofolate + NADPH  (cytosol)
   Genes: Brachyspira_aalborgi_513A__.RAST.CDS.2029

Genes: Brachyspira_aalborgi_513A__.RAST.CDS.463, Brachyspira_aalborgi_513A__.RAST.CDS.1424, Brachyspira_aalborgi_513A__.RAST.CDS.1699, Brachyspira_aalborgi_513A__.RAST.CDS.567, Brachyspira_aalborgi_513A__.RAST.CDS.398, Brachyspira_aalborgi_513A__.RAST.CDS.651, Brachyspira_aalborgi_513A__.RAST.CDS.2029, Brachyspira_aalborgi_513A__.RAST.CDS.234

Subsystem: Folate metabolism